Streptomycin biosynthesis - Streptomyces huangiella
KEGG pathway shug00521
Organism: Streptomyces huangiella (Prokaryotes > Bacteria > Actinomycetota > Streptomyces)
Genes are placed on KEGG's reference pathway by orthology. The organism may not use every step.
Only part of this genome's gene assignments is listed here.
Class: Metabolism > Biosynthesis of other secondary metabolites

Reactions:
dTDP-glucose => dTDP-4-oxo-6-deoxy-D-glucose. dTDP-glucose <=> dTDP-4-oxo-6-deoxy-D-glucose + H2O (R06513, EC 4.2.1.46). Catalysed by dTDP-glucose 4,6-dehydratase: rfbB (ABVG11_04245).
